One subsystem of Photobacterium_phosphoreum_MAG_02_testmultiplegenomes (TheMEMOLab/SalmonMicrobialGenomeAtlas_SMGA), a genome-scale metabolic model of Photobacterium phosphoreum: 24 reactions and 19 genes.
The model file names no subsystems; reactions are grouped by the subsystem or pathway that their identifiers have in BiGG, VMH, KEGG or MetaCyc, so a group may be only a fragment of its pathway.

reaction | equation | compartment | EC | gene rule | PMID
5 aminolevulinate hydro lyase adding 5 aminolevulinate and cyclizing porphobilinogen forming | 2 5-Amino-4-oxopentanoate -> 2 H2O + H+ + Porphobilinogen | cytosol | 4.2.1.24 | Photobacterium_phosphoreum_MAG_02__testmultiplegenomes.RAST.CDS.3069 or Photobacterium_phosphoreum_MAG_02__testmultiplegenomes.RAST.CDS.2886 | -
porphobilinogen 4 2 carboxyethyl 3 carboxymethylpyrrol 2 ylmethyltransferase hydrolysing | H2O + 4 Porphobilinogen -> 4 Ammonium + Hydroxymethylbilane | cytosol | 2.5.1.61, 4.3.1.8 | Photobacterium_phosphoreum_MAG_02__testmultiplegenomes.RAST.CDS.2878 | -
Hydroxymethylbilane hydro lyasecyclizing | Hydroxymethylbilane <-> H2O + Uroporphyrinogen III | cytosol | 4.2.1.75 | Photobacterium_phosphoreum_MAG_02__testmultiplegenomes.RAST.CDS.2879 | -
Uroporphyrinogen III carboxy lyase | 4 H+ + Uroporphyrinogen III -> 4 CO2 + Coproporphyrinogen III | cytosol | 4.1.1.37 | Photobacterium_phosphoreum_MAG_02__testmultiplegenomes.RAST.CDS.1314 | -
Coproporphyrinogen oxygen oxidoreductasedecarboxylating | 2 H+ + O2 + Coproporphyrinogen III -> 2 H2O + 2 CO2 + Protoporphyrinogen IX | cytosol | 1.3.3.3 | Photobacterium_phosphoreum_MAG_02__testmultiplegenomes.RAST.CDS.2570 | -
coproporphyrinogen III S adenosyl L methionine oxidoreductasedecarboxylating | 2 S-Adenosyl-L-methionine + Coproporphyrinogen III -> 2 CO2 + 2 L-Methionine + Protoporphyrinogen IX + 2 5'-Deoxyadenosine | cytosol | 1.3.98.3, 1.3.99.22 | Photobacterium_phosphoreum_MAG_02__testmultiplegenomes.RAST.CDS.2853 | -
ATP cobIalamin Co beta adenosyltransferase | ATP + Cob(I)alamin -> Inorganic triphosphate + Adenosylcobalamin | cytosol | 2.5.1.17 | Photobacterium_phosphoreum_MAG_02__testmultiplegenomes.RAST.CDS.2521 or Photobacterium_phosphoreum_MAG_02__testmultiplegenomes.RAST.CDS.3711 | -
S 4 Amino 5 oxopentanoate 4 5 aminomutase | 5-Amino-4-oxopentanoate <-> L-Glutamate 1-semialdehyde | cytosol | 5.4.3.8 | Photobacterium_phosphoreum_MAG_02__testmultiplegenomes.RAST.CDS.4390 | -
S Adenosyl L methionine uroporphyrin III C methyltransferase | 2 H+ + Siroheme <-> Fe2+ + Sirohydrochlorin | cytosol | 4.99.1.4 | Photobacterium_phosphoreum_MAG_02__testmultiplegenomes.RAST.CDS.859 or Photobacterium_phosphoreum_MAG_02__testmultiplegenomes.RAST.CDS.1073 | -
protoheme ferro lyase protoporphyrin forming | Fe2+ + Protoporphyrin <-> 2 H+ + Protoheme | cytosol | 4.99.1.1 | Photobacterium_phosphoreum_MAG_02__testmultiplegenomes.RAST.CDS.1598 | -
protoheme IX farnesyltransferase | H2O + Protoheme + Farnesyl diphosphate -> H+ + Diphosphate + Heme O | cytosol | 2.5.1.- | Photobacterium_phosphoreum_MAG_02__testmultiplegenomes.RAST.CDS.714 or Photobacterium_phosphoreum_MAG_02__testmultiplegenomes.RAST.CDS.1885 | -
S Adenosyl L methionine uroporphyrin III C methyltransferase | NAD+ + Dihydrosirohydrochlorin <-> 2 H+ + NADH + Sirohydrochlorin | cytosol | 1.3.1.76 | Photobacterium_phosphoreum_MAG_02__testmultiplegenomes.RAST.CDS.1073 or Photobacterium_phosphoreum_MAG_02__testmultiplegenomes.RAST.CDS.859 | -
Nicotinate nucleotide dimethylbenzimidazole phospho D ribosyltransferase | Nicotinate D-ribonucleotide + 5,6-Dimethylbenzimidazole -> H+ + Nicotinate + N1-(5-Phospho-alpha-D-ribosyl)-5,6-dimethylbenzimidazole | cytosol | 2.4.2.21 | unknown gene | -
R04594 | H2O + N1-(5-Phospho-alpha-D-ribosyl)-5,6-dimethylbenzimidazole -> Phosphate + N1-(alpha-D-ribosyl)-5,6-dimethylbenzimidazole | cytosol | 3.1.3.73 | unknown gene | -
R05223 | N1-(alpha-D-ribosyl)-5,6-dimethylbenzimidazole + Adenosine-GDP-cobinamide -> H+ + GMP + Adenosylcobalamin | cytosol | 2.7.8.26 | unknown gene | -
Uroporphyrinogen I carboxy lyase | 4 H+ + Uroporphyrinogen I(8-) -> 4 CO2 + Coproporphyrinogen I | cytosol | 4.1.1.37 | Photobacterium_phosphoreum_MAG_02__testmultiplegenomes.RAST.CDS.1314 | -
ATP cobIyrinic acid a c diamide Cobeta adenosyltransferase | ATP + H+ + Cob(I)yrinate a,c diamide -> Inorganic triphosphate + Adenosyl cobyrinate diamide | cytosol | 2.5.1.17 | Photobacterium_phosphoreum_MAG_02__testmultiplegenomes.RAST.CDS.2521 or Photobacterium_phosphoreum_MAG_02__testmultiplegenomes.RAST.CDS.3711 | -
R05225 | 4 ATP + 4 H2O + 4 L-Glutamine + Adenosyl cobyrinate diamide -> 4 H+ + 4 ADP + 4 Phosphate + 4 L-Glutamate + Adenosyl-cobyric acid | cytosol | 6.3.5.10 | Photobacterium_phosphoreum_MAG_02__testmultiplegenomes.RAST.CDS.2494 or Photobacterium_phosphoreum_MAG_02__testmultiplegenomes.RAST.CDS.3547 | -
adenosylcobyric acid R 1 aminopropan 2 yl phosphate ligase | ATP + Adenosyl-cobyric acid + D-1-Aminopropan-2-ol O-phosphate -> H+ + ADP + Phosphate + Adenosyl cobinamide phosphate | cytosol | 6.3.1.10 | Photobacterium_phosphoreum_MAG_02__testmultiplegenomes.RAST.CDS.4397 | -
R05222 | GTP + Adenosyl cobinamide phosphate -> H+ + Diphosphate + Adenosine-GDP-cobinamide | cytosol | 2.7.7.62 | unknown gene | -
adenosylcobyric acid R 1 aminopropan 2 ol ligase ADP forming | ATP + Adenosyl-cobyric acid + 1-Aminopropan-2-ol -> H+ + ADP + Phosphate + Adenosyl cobinamide | cytosol | 6.3.1.10 | Photobacterium_phosphoreum_MAG_02__testmultiplegenomes.RAST.CDS.4397 | -
R05221 | ATP + Adenosyl cobinamide -> H+ + ADP + Adenosyl cobinamide phosphate | cytosol | 2.7.1.156 | Photobacterium_phosphoreum_MAG_02__testmultiplegenomes.RAST.CDS.4684 | -
R06558 | GTP + Adenosyl cobinamide -> H+ + GDP + Adenosyl cobinamide phosphate | cytosol | 2.7.1.156 | Photobacterium_phosphoreum_MAG_02__testmultiplegenomes.RAST.CDS.4684 | -
ATP cobinamide Cobeta adenosyltransferase | ATP + H+ + Cobinamide -> Inorganic triphosphate + Adenosyl cobinamide | cytosol | 2.5.1.17 | Photobacterium_phosphoreum_MAG_02__testmultiplegenomes.RAST.CDS.2521 or Photobacterium_phosphoreum_MAG_02__testmultiplegenomes.RAST.CDS.3711 | -

Genes: Photobacterium_phosphoreum_MAG_02__testmultiplegenomes.RAST.CDS.3069, Photobacterium_phosphoreum_MAG_02__testmultiplegenomes.RAST.CDS.2886, Photobacterium_phosphoreum_MAG_02__testmultiplegenomes.RAST.CDS.2878, Photobacterium_phosphoreum_MAG_02__testmultiplegenomes.RAST.CDS.1598, Photobacterium_phosphoreum_MAG_02__testmultiplegenomes.RAST.CDS.2521, Photobacterium_phosphoreum_MAG_02__testmultiplegenomes.RAST.CDS.3711, Photobacterium_phosphoreum_MAG_02__testmultiplegenomes.RAST.CDS.4390, Photobacterium_phosphoreum_MAG_02__testmultiplegenomes.RAST.CDS.859, Photobacterium_phosphoreum_MAG_02__testmultiplegenomes.RAST.CDS.1073, Photobacterium_phosphoreum_MAG_02__testmultiplegenomes.RAST.CDS.2879, Photobacterium_phosphoreum_MAG_02__testmultiplegenomes.RAST.CDS.1314, Photobacterium_phosphoreum_MAG_02__testmultiplegenomes.RAST.CDS.2570, Photobacterium_phosphoreum_MAG_02__testmultiplegenomes.RAST.CDS.4684, Photobacterium_phosphoreum_MAG_02__testmultiplegenomes.RAST.CDS.2494, Photobacterium_phosphoreum_MAG_02__testmultiplegenomes.RAST.CDS.3547, Photobacterium_phosphoreum_MAG_02__testmultiplegenomes.RAST.CDS.4397, Photobacterium_phosphoreum_MAG_02__testmultiplegenomes.RAST.CDS.2853, Photobacterium_phosphoreum_MAG_02__testmultiplegenomes.RAST.CDS.714, Photobacterium_phosphoreum_MAG_02__testmultiplegenomes.RAST.CDS.1885

Subsystem: Porphyrin and chlorophyll metabolism